Organism: Rattus norvegicus (translated from human by orthology)

Regulation collected from pathway and interaction resources:
Gsk3a (Glycogen synthase kinase-3 alpha) activates [this gene product] [SIGNOR, iPTMnet; PMID 17158447]
Gsk3b activates [this gene product] [SIGNOR; PMID 17158447]
Rps6ka1 acts on [this gene product] [PhosphoSite; PMID 29545927]
Signalling regulators without a cited paper, each acts on [this gene product]: Mapk3 [iPTMnet]; Tgfbr1 [PhosphoPoint]
A0A0G2JSI8 regulates transcription of [this gene product] [HTRIdb; PMID 20610535]

Target: A6IR57
Identifier: A6IR57